# Sulfur metabolism - Bicyclus anynana (squinting bush brown)
KEGG pathway bany00920
Organism: Bicyclus anynana (squinting bush brown) (Eukaryotes > Animals > Insects > Lepidoptera)
Genes are placed on KEGG's reference pathway by orthology. The organism may not use every step.
Class: Metabolism > Energy metabolism

[Reactions]
Sulfate <=> Adenylyl sulfate. ATP + Sulfate <=> Diphosphate + Adenylyl sulfate (R00529, EC 2.7.7.4). Catalysed by 3'-phosphoadenosine 5'-phosphosulfate synthase: Papss (112047158).
Adenylyl sulfate => 3'-Phosphoadenylyl sulfate. ATP + Adenylyl sulfate <=> ADP + 3'-Phosphoadenylyl sulfate (R00509, EC 2.7.1.25). Catalysed by 3'-phosphoadenosine 5'-phosphosulfate synthase: Papss.
O-Acetyl-L-serine + Hydrogen sulfide => L-Cysteine. O-Acetyl-L-serine + Hydrogen sulfide <=> L-Cysteine + Acetate (R00897, EC 2.5.1.47). Catalysed by cysteine synthase: 112044709, 112044710.
3'-Phosphoadenylyl sulfate => Adenylyl sulfate. 3'-Phosphoadenylyl sulfate + H2O <=> Adenylyl sulfate + Orthophosphate (R00508, EC 3.1.3.7). Catalysed by 3'(2'), 5'-bisphosphate nucleotidase: 112044285; Golgi-resident PAP phosphatase: 112051351.
Sulfite => Sulfate. Sulfite + Oxygen + H2O <=> Sulfate + Hydrogen peroxide (R00533, EC 1.8.3.1). Catalysed by sulfite oxidase: shop (112047969).
S-Sulfanylglutathione => Sulfite. S-Sulfanylglutathione + Oxygen + H2O <=> Glutathione + Sulfite (R08678, EC 1.13.11.18). Catalysed by sulfur dioxygenase: 112046677.
Methanethiol => Hydrogen sulfide. Methanethiol + Oxygen + H2O <=> Hydrogen sulfide + Formaldehyde + Hydrogen peroxide (R01851, EC 1.8.3.4). Catalysed by methanethiol oxidase: 112054250.
